CTP biosynthesis via de novo pathway in Sporomusa ovata

Class: Pyrimidine metabolism. Proteins placed by automatic annotation (unreviewed entries).

Sub-pathway: UDP from UMP (UMPK route)
Step 1 of 1: UMP kinase (EC 2.7.4.22). Genes: pyrH (SpAn4DRAFT_4023, A0A0U1KVQ3)
  UMP + ATP = UDP + ADP [RHEA:24400]

Sub-pathway: CTP from UDP
Step 2 of 2: CTP synthase (glutamine hydrolyzing) (EC 6.3.4.2). Genes: pyrG (SpAn4DRAFT_3362, A0A0U1KZP9)
  UTP + L-glutamine + ATP + H2O = CTP + L-glutamate + ADP + phosphate + 2 H(+) [RHEA:26426]
  L-glutamine + H2O = L-glutamate + NH4(+) [RHEA:15889]
  UTP + NH4(+) + ATP = CTP + ADP + phosphate + 2 H(+) [RHEA:16597]
